Organism: Candidatus Aquirickettsiella gammari. Proteins placed by automatic annotation (unreviewed entries).

Member: glucose-6-phosphate isomerase (EC 5.3.1.9). Genes: pgi (CFE62_003060, A0A370CID6)
  alpha-D-glucose 6-phosphate = beta-D-fructose 6-phosphate [RHEA:11816]
Member: triose-phosphate isomerase (EC 5.3.1.1). Genes: tpiA (CFE62_002955, A0A370CIB6)
  D-glyceraldehyde 3-phosphate = dihydroxyacetone phosphate [RHEA:18585]
Member: phosphoenolpyruvate carboxykinase (ATP) (EC 4.1.1.49). Genes: pckA (CFE62_006565, A0A370CFI5)
  oxaloacetate + ATP = phosphoenolpyruvate + ADP + CO2 [RHEA:18617]

Pathway: gluconeogenesis (carbohydrate biosynthesis) in Candidatus Aquirickettsiella gammari.
